Chloroalkane and chloroalkene degradation in Streptococcus downii
Subsystem of 1968889.3 (emmamglass/ProbioticsAndWomensHealth), a genome-scale metabolic model of Streptococcus downii. It holds 4 reactions and 4 genes.
The model file names no subsystems; reactions are grouped by the subsystem or pathway that their identifiers have in BiGG, VMH, KEGG or MetaCyc, so a group may be only a fragment of its pathway.
Identifiers like dia:Dtpsy_1592 are KEGG genes, often of other species, which seem to stand in for this genome's matching genes.

1. cis-1,3-Dichloropropene chlorohydrolase (rxn03669_c), EC 3.8.1.5
   cis-1,3-Dichloropropene + H2O <=> H+ + Cl- + cis-3-Chloro-2-propene-1-ol  (cytosol)
   Genes: dia:Dtpsy_1592

2. 1,2-Dichloroethane halidohydrolase (rxn03596_c), EC 3.8.1.5
   Dutch liquid + H2O <=> 2-Chloroethanol + H+ + Cl-  (cytosol)
   Genes: dia:Dtpsy_1592

3. trans-1,3-Dichloropropene chlorohydrolase (rxn03668_c), EC 3.8.1.5
   trans-1,3-Dichloropropene + H2O <=> trans-3-Chloro-2-propene-1-ol + H+ + Cl-  (cytosol)
   Genes: dia:Dtpsy_1592

4. cis-3-Chloro-2-propene-1-ol:NAD+ oxidoreductase (rxn14089_c), EC 1.1.1.1
   cis-3-Chloro-2-propene-1-ol + NAD <=> cis-3-Chloroallyl aldehyde + NADH + H+  (cytosol)
   Genes: sni:INV104_18610 or sgo:SGO_1774 or sor:SOR_0187

Genes: sni:INV104_18610, sgo:SGO_1774, sor:SOR_0187, dia:Dtpsy_1592